Actinomadura sp. ATCC 39365
===========================

Carbohydrate-active enzymes of this genome, by CAZy family (locus or protein name [GenBank protein]).
Taxonomy ID: 1676613
Lineage: cellular organisms; Bacteria; Bacillati; Actinomycetota; Actinomycetes; Streptosporangiales; Thermomonosporaceae; Actinomadura; unclassified Actinomadura
Glycoside Hydrolases (GH) in 147 proteins; GlycosylTransferases (GT) in 91 proteins; Polysaccharide Lyases (PL) in 7 proteins; Carbohydrate Esterases (CE) in 17 proteins; Auxiliary Activitys (AA) in 3 proteins; Carbohydrate-Binding Modules (CBM) in 82 proteins

GH1
  ACNF49_34995 [YCK39072.1]
  ACNF49_49955 [YCK41886.1]
  ACNF49_35845 [YCK39235.1]
  ACNF49_46305 [YCK41215.1]
GH2
  ACNF49_34565 [YCK38989.1]
  ACNF49_33020 [YCK38695.1]
GH3
  ACNF49_47020 [YCK41348.1]
  ACNF49_52755 [YCK42416.1]
  ACNF49_47620 [YCK41456.1]
  ACNF49_51520 [YCK42181.1]
  ACNF49_20340 [YCK36341.1]
  ACNF49_45265 [YCK41017.1]
GH4
  ACNF49_33120 [YCK38714.1]
  ACNF49_52325 [YCK42332.1]
  ACNF49_45975 (MelA) [YCK41156.1]
GH5
  ACNF49_38470 [YCK39735.1]
  ACNF49_50160 [YCK41926.1]
  ACNF49_49270 [YCK41758.1]
  ACNF49_29855 [YCK38103.1]
GH5+CBM2
  ACNF49_06300 [YCK33707.1]
GH6
  ACNF49_46425 [YCK41238.1]
GH6+CBM2
  ACNF49_03935 [YCK33268.1]
GH9+CBM3+CBM2
  ACNF49_06295 [YCK33706.1]
GH10+CBM13
  ACNF49_37960 [YCK39639.1]
GH10+CBM2
  ACNF49_22320 [YCK36698.1]
GH12+CBM2
  ACNF49_06315 [YCK33710.1]
GH13
  ACNF49_49685 (TreS) [YCK41834.1]
  ACNF49_49760 (TreY) [YCK41849.1]
  ACNF49_35745 [YCK39215.1]
  ACNF49_32280 [YCK38562.1]
  ACNF49_16335 [YCK35589.1]
  ACNF49_08350 [YCK34090.1]
  ACNF49_11840 [YCK34746.1]
  ACNF49_26720 [YCK37520.1]
  ACNF49_11835 (TreS) [YCK34745.1]
  ACNF49_35725 [YCK39211.1]
  ACNF49_45210 [YCK41006.1]
  ACNF49_35650 [YCK39197.1]
GH15
  ACNF49_26965 [YCK37569.1]
  ACNF49_05665 [YCK33585.1]
  ACNF49_46050 [YCK41171.1]
  ACNF49_23300 [YCK36873.1]
  ACNF49_50515 [YCK41990.1]
  ACNF49_21925 [YCK36623.1]
  ACNF49_45520 [YCK41067.1]
GH16
  ACNF49_15000 [YCK35336.1]
  ACNF49_41330 [YCK40280.1]
GH16+CBM6
  ACNF49_46285 [YCK41211.1]
GH18
  ACNF49_08465 [YCK34113.1]
  ACNF49_38440 [YCK39729.1]
  ACNF49_46580 [YCK41267.1]
GH18+CBM5
  ACNF49_45755 [YCK41114.1]
GH20
  ACNF49_15465 [YCK35424.1]
  ACNF49_26045 [YCK37389.1]
  ACNF49_36720 [YCK39404.1]
  ACNF49_28155 (fragment) [YCK37788.1]
  ACNF49_34570 [YCK38990.1]
  ACNF49_08615 [YCK34143.1]
  ACNF49_07520 [YCK33938.1]
  ACNF49_34980 (fragment) [YCK39069.1]
GH23
  ACNF49_09200 [YCK34248.1]
GH25
  ACNF49_22000 [YCK36638.1]
  ACNF49_51115 [YCK42106.1]
  ACNF49_01480 [YCK32809.1]
GH26
  ACNF49_09735 [YCK34350.1]
GH27+CBM13
  ACNF49_30465 [YCK38218.1]
GH27+CBM51
  ACNF49_36725 [YCK39405.1]
GH29
  ACNF49_40815 [YCK40187.1]
  ACNF49_30205 [YCK38168.1]
GH29+CBM47
  ACNF49_15180 [YCK35370.1]
GH33
  ACNF49_06360 [YCK33719.1]
GH35
  ACNF49_41935 [YCK40394.1]
  ACNF49_28160 (fragment) [YCK37789.1]
GH36
  ACNF49_13090 [YCK34976.1]
  ACNF49_23765 [YCK36959.1]
  ACNF49_36750 [YCK39410.1]
GH38
  ACNF49_48400 [YCK41602.1]
  ACNF49_38475 [YCK39736.1]
  ACNF49_38445 [YCK39730.1]
GH39
  ACNF49_13525 [YCK35059.1]
  ACNF49_45245 [YCK41013.1]
GH42
  ACNF49_13360 [YCK35028.1]
GH43+CBM6
  ACNF49_30460 [YCK38217.1]
GH46
  ACNF49_21530 [YCK36553.1]
GH51+CBM2
  ACNF49_07445 [YCK33924.1]
GH54+CBM42
  ACNF49_37145 [YCK39482.1]
GH63
  ACNF49_13400 [YCK35036.1]
  ACNF49_46095 [YCK41177.1]
GH65
  ACNF49_29885 [YCK38109.1]
  ACNF49_37865 [YCK39620.1]
GH71+CBMnc
  ACNF49_27210 [YCK37616.1]
GH87
  ACNF49_45460 [YCK41055.1]
GH88
  ACNF49_19235 [YCK36135.1]
GH95
  ACNF49_50390 [YCK41966.1]
GH114
  ACNF49_06390 [YCK33725.1]
GH123+CBM66+CBMnc+CBMnc
  ACNF49_28700 [YCK37892.1]
GH136
  ACNF49_28195 [YCK37795.1]
  ACNF49_28165 [YCK37790.1]
  ACNF49_48990 [YCK41708.1]
GH141
  ACNF49_39650 [YCK39968.1]
GH141+CBM47
  ACNF49_40810 [YCK40186.1]
GH146
  ACNF49_37965 [YCK39640.1]
GH154
  ACNF49_40760 [YCK40176.1]
  ACNF49_49020 [YCK41712.1]
GH171
  ACNF49_36280 [YCK39318.1]
GH172
  ACNF49_15545 (fragment) [YCK35440.1]
  ACNF49_01440 (fragment) [YCK32802.1]
GH176
  ACNF49_33940 [YCK38867.1]
GH178
  ACNF49_11575 [YCK34694.1]
GH184
  ACNF49_10575 [YCK34510.1]
GHnc
  ACNF49_31475 [YCK38413.1]
  ACNF49_19000 [YCK36092.1]
  ACNF49_18820 [YCK36060.1]
  ACNF49_31635 (MltG) [YCK38444.1]
  ACNF49_06505 [YCK33748.1]
  ACNF49_22245 (MltG) [YCK36685.1]
  ACNF49_17265 [YCK35761.1]
  ACNF49_34115 [YCK42793.1]
  ACNF49_10295 [YCK34454.1]
  ACNF49_22240 (MltG) [YCK36684.1]
  ACNF49_35720 [YCK39210.1]
  ACNF49_52260 [YCK42320.1]
  ACNF49_32315 [YCK38569.1]
GT1
  ACNF49_31425 [YCK38406.1]
  ACNF49_26200 [YCK37418.1]
  ACNF49_37995 [YCK39645.1]
  ACNF49_48740 [YCK41663.1]
  ACNF49_24390 [YCK37076.1]
GT2
  ACNF49_35780 [YCK39222.1]
  ACNF49_53075 [YCK42477.1]
  ACNF49_09505 [YCK34308.1]
  ACNF49_20465 (fragment) [YCK36362.1]
  ACNF49_51790 [YCK42232.1]
  ACNF49_51870 [YCK42247.1]
  ACNF49_02085 (fragment) [YCK32919.1]
  ACNF49_02125 [YCK32927.1]
  ACNF49_24805 [YCK37155.1]
  ACNF49_02090 (fragment) [YCK32920.1]
  ACNF49_49630 [YCK41824.1]
  ACNF49_41525 [YCK40318.1]
  ACNF49_49655 [YCK41829.1]
  ACNF49_36880 [YCK39433.1]
  ACNF49_13590 [YCK35072.1]
  ACNF49_37780 [YCK39604.1]
  ACNF49_00330 [YCK32590.1]
  ACNF49_10090 [YCK34414.1]
  ACNF49_03240 [YCK33137.1]
  ACNF49_49645 [YCK41827.1]
  ACNF49_13585 [YCK35071.1]
  ACNF49_49625 [YCK41823.1]
  ACNF49_09690 [YCK34341.1]
  ACNF49_52955 [YCK42453.1]
  ACNF49_53015 [YCK42465.1]
  ACNF49_24835 [YCK37161.1]
  ACNF49_23470 [YCK36904.1]
  ACNF49_04045 [YCK33289.1]
  ACNF49_52975 [YCK42457.1]
  ACNF49_51830 [YCK42240.1]
  ACNF49_33085 [YCK38707.1]
  ACNF49_44660 [YCK40903.1]
  ACNF49_02175 [YCK32934.1]
GT4
  ACNF49_48290 [YCK41581.1]
  ACNF49_49320 [YCK41767.1]
  ACNF49_52960 [YCK42454.1]
  ACNF49_03450 [YCK33179.1]
  ACNF49_11585 [YCK34696.1]
  ACNF49_23930 [YCK36992.1]
  ACNF49_51785 [YCK42231.1]
  ACNF49_51820 [YCK42238.1]
  ACNF49_51765 [YCK42227.1]
  ACNF49_13690 [YCK35092.1]
  ACNF49_21115 (GlgA) [YCK36480.1]
  ACNF49_31460 [YCK38410.1]
  ACNF49_41325 [YCK40279.1]
  ACNF49_14620 [YCK35265.1]
  ACNF49_42945 [YCK40584.1]
  ACNF49_06065 [YCK33661.1]
  ACNF49_23460 [YCK36902.1]
  ACNF49_00525 (MshA) [YCK32626.1]
  ACNF49_21225 [YCK36499.1]
  ACNF49_31470 [YCK38412.1]
  ACNF49_51335 [YCK42146.1]
  ACNF49_49830 [YCK41862.1]
  ACNF49_24810 [YCK37156.1]
  ACNF49_22075 [YCK36652.1]
GT9
  ACNF49_23440 [YCK36898.1]
  ACNF49_23465 [YCK36903.1]
GT20
  ACNF49_18885 (fragment) [YCK36069.1]
GT25
  ACNF49_14615 [YCK35264.1]
GT26
  ACNF49_09695 [YCK34342.1]
  ACNF49_02190 [YCK32937.1]
GT28
  ACNF49_33510 [YCK38789.1]
  ACNF49_42235 (MurG) [YCK40450.1]
GT35
  ACNF49_11845 (GlgP) [YCK34747.1]
GT39
  ACNF49_09495 [YCK34306.1]
  ACNF49_09485 [YCK34304.1]
GT51
  ACNF49_09975 [YCK34393.1]
  ACNF49_06330 [YCK33713.1]
  ACNF49_04880 [YCK33441.1]
  ACNF49_42095 [YCK40423.1]
  ACNF49_45430 [YCK41049.1]
  ACNF49_03110 [YCK33113.1]
GT81
  ACNF49_49835 [YCK41863.1]
  ACNF49_35335 [YCK39137.1]
GT83
  ACNF49_51080 (fragment) [YCK42099.1]
GT87
  ACNF49_04030 [YCK33286.1]
GT119
  ACNF49_16805 (RodA) [YCK35677.1]
  ACNF49_04165 [YCK33312.1]
  ACNF49_42240 (FtsW) [YCK40451.1]
GTnc
  ACNF49_03460 [YCK33181.1]
  ACNF49_23485 [YCK36907.1]
  ACNF49_49650 [YCK41828.1]
  ACNF49_03440 [YCK33177.1]
  ACNF49_49635 [YCK41825.1]
PL8
  ACNF49_15580 [YCK35446.1]
  ACNF49_05520 [YCK33558.1]
  ACNF49_34225 [YCK38922.1]
  ACNF49_40765 [YCK40177.1]
PL31
  ACNF49_26495 [YCK37477.1]
PLnc
  ACNF49_12250 [YCK34823.1]
CE1+CBM13
  ACNF49_30475 [YCK38219.1]
CE1+CBM2
  ACNF49_16900 [YCK35694.1]
CE3+CBM13
  ACNF49_30470 [YCK42770.1]
CE4
  ACNF49_53085 [YCK42479.1]
  ACNF49_45535 [YCK41070.1]
  ACNF49_02040 [YCK32910.1]
  ACNF49_18810 [YCK36058.1]
  ACNF49_12555 [YCK34876.1]
CE7
  ACNF49_34165 [YCK38910.1]
  ACNF49_27695 (fragment) [YCK42752.1]
CE9
  ACNF49_53200 (NagA) (fragment) [YCK42501.1]
CE14
  ACNF49_10460 (MshB) [YCK34487.1]
  ACNF49_34530 [YCK38982.1]
  ACNF49_12245 (fragment) [YCK34822.1]
  ACNF49_10000 (McA) [YCK34398.1]
  ACNF49_52895 [YCK42443.1]
CEnc+CBMnc
  ACNF49_00625 [YCK32645.1]
AA10+CBM12
  ACNF49_45300 [YCK41024.1]
  ACNF49_51735 [YCK42222.1]
AA10+CBM2
  ACNF49_06310 [YCK33709.1]
CBM2
  ACNF49_28555 [YCK37863.1]
  ACNF49_14925 [YCK35322.1]
CBM2+CBM2+GH18
  ACNF49_17460 [YCK35798.1]
CBM2+GH18
  ACNF49_48205 [YCK41564.1]
CBM2+GH48
  ACNF49_06290 [YCK33705.1]
CBM2+GH6
  ACNF49_06285 [YCK33704.1]
CBM4
  ACNF49_23200 [YCK36855.1]
CBM4+GH9+CBM2
  ACNF49_06610 [YCK33768.1]
CBM5+CBM12+GH19
  ACNF49_36360 [YCK39333.1]
CBM6+CBM13+CBM6
  ACNF49_27375 [YCK37644.1]
CBM6+CBM6+CBM6
  ACNF49_15215 [YCK35377.1]
CBM12
  ACNF49_24435 [YCK37085.1]
  ACNF49_16760 [YCK35668.1]
  ACNF49_49055 [YCK41719.1]
  ACNF49_49060 [YCK42882.1]
  ACNF49_06250 [YCK33697.1]
CBM12+GH18
  ACNF49_48200 [YCK41563.1]
  ACNF49_45745 [YCK41112.1]
CBM13
  ACNF49_08645 [YCK34149.1]
  ACNF49_23255 (fragment) [YCK36865.1]
  ACNF49_05700 [YCK33591.1]
  ACNF49_40180 [YCK40068.1]
  ACNF49_14560 [YCK35253.1]
  ACNF49_30775 [YCK38279.1]
  ACNF49_27505 [YCK37669.1]
  ACNF49_21255 [YCK36503.1]
  ACNF49_18600 [YCK36018.1]
  ACNF49_39700 [YCK39977.1]
  ACNF49_27705 [YCK37705.1]
  ACNF49_09180 (fragment) [YCK34244.1]
CBM13+GH43+CBM91
  ACNF49_37970 [YCK39641.1]
CBM13+GH62
  ACNF49_37975 [YCK42811.1]
CBM13+PL9
  ACNF49_36760 [YCK42805.1]
CBM16+GH18
  ACNF49_45240 [YCK41012.1]
CBM16+GH18+CBM16+GH18
  ACNF49_48195 [YCK41562.1]
CBM32
  ACNF49_26500 [YCK37478.1]
  ACNF49_08630 [YCK34146.1]
CBM32+CBM32+GH87
  ACNF49_45235 [YCK41011.1]
CBM32+GH8
  ACNF49_26490 [YCK37476.1]
CBM35+CBM35
  ACNF49_37270 [YCK39507.1]
CBM35+CBM35+GH75
  ACNF49_37275 [YCK39508.1]
CBM48+GH13
  ACNF49_11810 (GlgB) [YCK34740.1]
  ACNF49_26715 (GlgB) [YCK37519.1]
  ACNF49_49765 (GlgX) [YCK41850.1]
  ACNF49_19390 (GlgX) [YCK36164.1]
  ACNF49_26745 (GlgX) [YCK37525.1]
  ACNF49_33960 (PulA) [YCK38871.1]
  ACNF49_49755 (TreZ) [YCK41848.1]
CBM57
  ACNF49_33360 [YCK38759.1]
CBM67+CBM67+GH78
  ACNF49_27390 [YCK37647.1]
CBM92
  ACNF49_36600 [YCK39381.1]
CBMnc+GHnc
  ACNF49_39180 [YCK39877.1]